A KEGG organism pathway
Organism: Poseidonibacter lekithochrous (Prokaryotes > Bacteria > Campylobacterota > Poseidonibacter)
Genes are placed on KEGG's reference pathway by orthology. The organism may not use every step.

Reactions:
- L-Aspartate => 4-Phospho-L-aspartate. ATP + L-Aspartate <=> ADP + 4-Phospho-L-aspartate (R00480, EC 2.7.2.4). Catalysed by aspartate kinase: lysC (ALEK_1849).
- Sulfate => Adenylyl sulfate. ATP + Sulfate <=> Diphosphate + Adenylyl sulfate (R00529, EC 2.7.7.4). Catalysed by sulfate adenylyltransferase subunit 1: cysN (ALEK_3420); sulfate adenylyltransferase subunit 2: cysD (ALEK_3419).
- Pyruvate + L-Aspartate 4-semialdehyde => (2S,4S)-4-Hydroxy-2,3,4,5-tetrahydrodipicolinate. L-Aspartate 4-semialdehyde + Pyruvate <=> (2S,4S)-4-Hydroxy-2,3,4,5-tetrahydrodipicolinate + H2O (R10147, EC 4.3.3.7). Catalysed by 4-hydroxy-tetrahydrodipicolinate synthase: dapA (ALEK_2460).
- (2S,4S)-4-Hydroxy-2,3,4,5-tetrahydrodipicolinate => 2,3,4,5-Tetrahydrodipicolinate. 2,3,4,5-Tetrahydrodipicolinate + NAD+ + H2O <=> (2S,4S)-4-Hydroxy-2,3,4,5-tetrahydrodipicolinate + NADH + H+ (R04198, EC 1.17.1.8). Catalysed by 4-hydroxy-tetrahydrodipicolinate reductase: dapB (ALEK_0404).
- (2S,4S)-4-Hydroxy-2,3,4,5-tetrahydrodipicolinate => 2,3,4,5-Tetrahydrodipicolinate. 2,3,4,5-Tetrahydrodipicolinate + NADP+ + H2O <=> (2S,4S)-4-Hydroxy-2,3,4,5-tetrahydrodipicolinate + NADPH + H+ (R04199, EC 1.17.1.8). Catalysed by 4-hydroxy-tetrahydrodipicolinate reductase: dapB.

Other genes on the map:
- asd (ALEK_2518): aspartate-semialdehyde dehydrogenase [K00133; EC 1.2.1.11]

Name of this pathway: Monobactam biosynthesis - Poseidonibacter lekithochrous
KEGG pathway alk00261
Class: Metabolism > Biosynthesis of other secondary metabolites

Monobactams are beta-lactam antibiotics containing a monocyclic beta-lactam nucleus, which is structurally different from penicillin and cephalosporin core structures with another fused ring. This diagram shows biosynthesis of nocardicin A, a naturally occurring monobactam, via the pentapeptide formed by condensation of L-4-hydroxyphenylglycine (L-pHPG), L-arginine and L-serine. Other naturally occurring monobactams are also shown but the biosynthetic pathway is not yet fully characterized. Sulfazecin and other 3-aminomonobactamic acid derivatives are derived from serine or threonine, and tabtoxinine-beta-lactam is a phytotoxin. Aztreonam, a synthetic monobactam originally isolated as SQ 26,180 from Chromobacterium violaceum, is the first clinically used monobactam.
